Folate biosynthesis in Aurantiacibacter gangjinensis JCM 15420

Genome GCF_001886695.1 (Alphaproteobacteria); 6 of 9 orthologous groups present.

- FolE, GTP cyclohydrolase I (COG0302; EC 3.5.4.16): BMF35_RS10520 (WP_047005901.1, 203 aa)
  GTP + H2O = 7,8-dihydroneopterin 3'-triphosphate + formate + H(+)
- FolB, Dihydroneopterin aldolase (COG1539; EC 4.1.2.25): BMF35_RS06915 (WP_047007715.1, 122 aa)
  7,8-dihydroneopterin = 6-hydroxymethyl-7,8-dihydropterin + glycolaldehyde
- FolK, 7,8-dihydro-6-hydroxymethylpterin-pyrophosphokinase (COG0801; EC 2.7.6.3): BMF35_RS04880 (WP_047007145.1, 165 aa)
  6-hydroxymethyl-7,8-dihydropterin + ATP = (7,8-dihydropterin-6-yl)methyl diphosphate + AMP + H(+)
- FolP, Dihydropteroate synthase (COG0294; EC 2.5.1.15): BMF35_RS11740 (WP_047006086.1, 370 aa)
  (7,8-dihydropterin-6-yl)methyl diphosphate + 4-aminobenzoate = 7,8-dihydropteroate + diphosphate
- FolC, Folylpolyglutamate synthase/Dihydrofolate synthase (COG0285; EC 6.3.2.12;EC 6.3.2.17): BMF35_RS08085 (WP_047005505.1, 444 aa)
  7,8-dihydropteroate + L-glutamate + ATP = 7,8-dihydrofolate + ADP + phosphate + H(+); (6S)-5,6,7,8-tetrahydrofolyl-(gamma-L-Glu)(n) + L-glutamate + ATP = (6S)-5,6,7,8-tetrahydrofolyl-(gamma-L-Glu)(n+1) + ADP + phosphate + H(+)
- FolA, Dihydrofolate reductase (COG0262; EC 1.5.1.3): BMF35_RS03795 (WP_071961169.1, 218 aa)
  (6S)-5,6,7,8-tetrahydrofolate + NADP(+) = 7,8-dihydrofolate + NADPH + H(+)
Not found in this genome: FolE2 (COG1469), NIF3 (COG0327), PhoA (COG1785)
